Autophagy

Organism: Mus musculus
Source: Reactome R-MMU-9612973; GO: autophagy (GO:0006914)

Inferred computationally, by protein orthology, from the curated human pathway; names of forms and residue numbers follow that pathway's proteins.

Child pathways:
- Macroautophagy

PMID: 24296784, 23725295

Genes (sub-pathways included) (115): Ambra1, Arl13b, Atg10, Atg101, Atg12, Atg13, Atg14, Atg16l1, Atg16l2, Atg3, Atg4a, Atg4b, Atg4c, Atg4d, Atg5, Atg7, Atg9a, Atg9b, Atm, Becn1, Cetn1, Cftr, Chmp2a, Chmp2b, Chmp3, Chmp4b, Chmp4c, Chmp6, Chmp7, Csnk2a1, Csnk2a2, Csnk2b, Dync1h1, Dync1i1, Dync1i2, Dync1li1, Dync1li2, Dynll1, Dynll2, Fundc1, Gabarap, Gabarapl1, Gabarapl2, Hdac6, Ift88, Lamtor1, Lamtor2, Lamtor3, Lamtor4, Lamtor5, Map1lc3a, Map1lc3b, Mfn1, Mfn2, Mlst8, Mterf3, Mtmr14, Mtmr3, Mtor, Nbr1, Optn, Park7, Pcnt, Pex5, Pgam5, Pik3c3, Pik3r4, Pink1, Prkaa1, Prkaa2, Prkab1, Prkab2, Prkag1, Prkag2, Prkag3, Prkn, Rb1cc1, Rheb, Rps27a, Rptor, Rraga, Rragb, Rragc, Rragd, Slc38a9, Sqstm1, Src, Tbk1, Tomm20, Tomm22, Tomm40, Tomm5, Tomm6, Tomm7, Tomm70a, Tsc1, Tsc2, Uba52, Ubb, Ubc, Ube2d2a, Ube2d3, Ube2l3, Ube2n, Ube2v1, Ulk1, Usp30, Uvrag, Vdac1, Vdac2, Vdac3, Wdr45, Wdr45b, Wipi1, Wipi2